Molybdopterin biosynthesis in Trichocoleus desertorum NBK24

Genome GCF_030409055.1 (Cyanobacteriota); 10 of 12 orthologous groups present.

- ModA, ABC-type molybdate transport system, periplasmic component (COG0725): PH595_RS11985 (WP_290228337.1, 272 aa)
- ModB, ABC-type molybdate transport system, permease component (COG4149): PH595_RS11990 (WP_290228338.1, 622 aa)
- MoaA, GTP 3',8-cyclase MoaA (COG2896; EC 4.1.99.22): PH595_RS14570 (WP_290221637.1, 329 aa)
  GTP + AH2 + S-adenosyl-L-methionine = (8S)-3',8-cyclo-7,8-dihydroguanosine 5'-triphosphate + 5'-deoxyadenosine + L-methionine + A + H(+)
- MoaC, Molybdenum cofactor biosynthesis enzyme MoaC (COG0315; EC 4.6.1.17): PH595_RS19070 (WP_290223154.1, 180 aa)
  (8S)-3',8-cyclo-7,8-dihydroguanosine 5'-triphosphate = cyclic pyranopterin phosphate + diphosphate
- MoaE, Molybdopterin synthase catalytic subunit MoaE (COG0314; EC 2.8.1.12): PH595_RS18335 (WP_290222933.1, 164 aa)
  2 [molybdopterin-synthase sulfur-carrier protein]-C-terminal-Gly-aminoethanethioate + cyclic pyranopterin phosphate + H2O = molybdopterin + 2 [molybdopterin-synthase sulfur-carrier protein]-C-terminal Gly-Gly + 2 H(+)
- MoaD, Molybdopterin synthase sulfur carrier subunit MoaD (COG1977; EC 2.8.1.12): PH595_RS01560 (WP_290225864.1, 91 aa), PH595_RS01570 (WP_290225868.1, 87 aa)
  2 [molybdopterin-synthase sulfur-carrier protein]-C-terminal-Gly-aminoethanethioate + cyclic pyranopterin phosphate + H2O = molybdopterin + 2 [molybdopterin-synthase sulfur-carrier protein]-C-terminal Gly-Gly + 2 H(+)
- MobA, Molybdopterin-guanine dinucleotide biosynthesis protein A (COG0746; EC 2.7.7.77): PH595_RS21235 (WP_290223937.1, 195 aa)
  Mo-molybdopterin + GTP + H(+) = Mo-molybdopterin guanine dinucleotide + diphosphate
- ThiF, Molybdopterin biosynthesis adenylyltransferase (COG0476; EC 2.7.7.80): PH595_RS15830 (WP_290222037.1, 390 aa)
  [molybdopterin-synthase sulfur-carrier protein]-C-terminal Gly-Gly + ATP + H(+) = [molybdopterin-synthase sulfur-carrier protein]-C-terminal Gly-Gly-AMP + diphosphate
- MoeA, Molybdopterin Mo-transferase (COG0303; EC 2.10.1.1): PH595_RS04145 (WP_290226669.1, 419 aa)
  adenylyl-molybdopterin + molybdate = Mo-molybdopterin + AMP + H(+)
- MoaB, Molybdopterin adenylyltransferase MoaB/MogA (COG0521; EC 2.7.7.75): PH595_RS19170 (WP_290223181.1, 169 aa)
  molybdopterin + ATP + H(+) = adenylyl-molybdopterin + diphosphate
Not found in this genome: ModC (COG4148), MobB (COG1763)
